Pathway: Histidine metabolism - Pantoea phytostimulans
KEGG pathway pphi00340
Organism: Pantoea phytostimulans (Prokaryotes > Bacteria > Enterobacteria > Pantoea)
Derived from the reference map by orthology, which does not show that the pathway is active here.
Only part of this genome's gene assignments is listed here.
Class: Metabolism > Amino acid metabolism

Histidine biosynthesis, PRPP => histidine (module M00026, complete in this genome):
Step 1: 5-Phospho-alpha-D-ribose 1-diphosphate <=> 1-(5-Phospho-D-ribosyl)-ATP. 1-(5-Phospho-D-ribosyl)-ATP + Diphosphate <=> ATP + 5-Phospho-alpha-D-ribose 1-diphosphate (R01071, EC 2.4.2.17). Catalysed by ATP phosphoribosyltransferase: hisG (ACF2G4_07715).
Step 2: 1-(5-Phospho-D-ribosyl)-ATP => Phosphoribosyl-AMP. 1-(5-Phospho-D-ribosyl)-ATP + H2O <=> Phosphoribosyl-AMP + Diphosphate (R04035, EC 3.6.1.31). Catalysed by phosphoribosyl-AMP cyclohydrolase / phosphoribosyl-ATP pyrophosphohydrolase: hisIE (ACF2G4_07750).
Step 3: Phosphoribosyl-AMP => 5-(5-Phospho-D-ribosylaminoformimino)-1-(5-phosphoribosyl)-imidazole-4-carboxamide. Phosphoribosyl-AMP + H2O <=> 5-(5-Phospho-D-ribosylaminoformimino)-1-(5-phosphoribosyl)-imidazole-4-carboxamide (R04037, EC 3.5.4.19). Catalysed by phosphoribosyl-AMP cyclohydrolase / phosphoribosyl-ATP pyrophosphohydrolase: hisIE.
Step 4: 5-(5-Phospho-D-ribosylaminoformimino)-1-(5-phosphoribosyl)-imidazole-4-carboxamide <=> N-(5'-Phospho-D-1'-ribulosylformimino)-5-amino-1-(5''-phospho-D-ribosyl)-4-imidazolecarboxamide (R04640, EC 5.3.1.16). Catalysed by phosphoribosylformimino-5-aminoimidazole carboxamide ribotide isomerase: hisA (ACF2G4_07740).
Step 5: N-(5'-Phospho-D-1'-ribulosylformimino)-5-amino-1-(5''-phospho-D-ribosyl)-4-imidazolecarboxamide => D-erythro-1-(Imidazol-4-yl)glycerol 3-phosphate. N-(5'-Phospho-D-1'-ribulosylformimino)-5-amino-1-(5''-phospho-D-ribosyl)-4-imidazolecarboxamide + L-Glutamine <=> D-erythro-1-(Imidazol-4-yl)glycerol 3-phosphate + 1-(5'-Phosphoribosyl)-5-amino-4-imidazolecarboxamide + L-Glutamate (R04558, EC 4.3.2.10). Catalysed by imidazole glycerol-phosphate synthase subunit HisF: hisF (ACF2G4_07745); imidazole glycerol-phosphate synthase subunit HisH: hisH (ACF2G4_07735).
Step 6: D-erythro-1-(Imidazol-4-yl)glycerol 3-phosphate => 3-(Imidazol-4-yl)-2-oxopropyl phosphate. D-erythro-1-(Imidazol-4-yl)glycerol 3-phosphate <=> 3-(Imidazol-4-yl)-2-oxopropyl phosphate + H2O (R03457, EC 4.2.1.19). Catalysed by imidazoleglycerol-phosphate dehydratase / histidinol-phosphatase: hisB (ACF2G4_07730).
Step 7: 3-(Imidazol-4-yl)-2-oxopropyl phosphate <=> L-Histidinol phosphate. L-Histidinol phosphate + 2-Oxoglutarate <=> 3-(Imidazol-4-yl)-2-oxopropyl phosphate + L-Glutamate (R03243, EC 2.6.1.9). Catalysed by histidinol-phosphate aminotransferase: hisC (ACF2G4_07725).
Step 8: L-Histidinol phosphate => L-Histidinol. L-Histidinol phosphate + H2O <=> L-Histidinol + Orthophosphate (R03013, EC 3.1.3.15). Catalysed by imidazoleglycerol-phosphate dehydratase / histidinol-phosphatase: hisB.
Step 9: L-Histidinol => L-Histidinal. L-Histidinol + NAD+ <=> L-Histidinal + NADH + H+ (R03012, EC 1.1.1.23). Catalysed by histidinol dehydrogenase: hisD (ACF2G4_07720).
Step 10: L-Histidinal => L-Histidine. L-Histidinal + H2O + NAD+ <=> L-Histidine + NADH + H+ (R01163, EC 1.1.1.23). Catalysed by histidinol dehydrogenase: hisD.

Histidine degradation, histidine => N-formiminoglutamate => glutamate (module M00045, complete in this genome):
Step 1: L-Histidine => Urocanate. L-Histidine <=> Urocanate + Ammonia (R01168, EC 4.3.1.3). Catalysed by histidine ammonia-lyase: hutH (ACF2G4_02090).
Step 2: Urocanate => 4-Imidazolone-5-propanoate. 4-Imidazolone-5-propanoate <=> Urocanate + H2O (R02914, EC 4.2.1.49). Catalysed by urocanate hydratase: hutU (ACF2G4_02085).
Step 3: 4-Imidazolone-5-propanoate => N-Formimino-L-glutamate. 4-Imidazolone-5-propanoate + H2O <=> N-Formimino-L-glutamate (R02288, EC 3.5.2.7). Catalysed by imidazolonepropionase: hutI (ACF2G4_02110).
Step 4: N-Formimino-L-glutamate => N-Formyl-L-glutamate. Reaction R02286.
Step 5: N-Formyl-L-glutamate => L-Glutamate. N-Formyl-L-glutamate + H2O <=> Formate + L-Glutamate (R00525, EC 3.5.1.68). Catalysed by N-formylglutamate deformylase: hutG (ACF2G4_02115).

Further reactions:
  L-Glutamate + L-Cysteine => gamma-L-Glutamyl-L-cysteine. ATP + L-Glutamate + L-Cysteine <=> ADP + Orthophosphate + gamma-L-Glutamyl-L-cysteine (R00894, EC 6.3.2.2). Catalysed by glutamate---cysteine ligase: gshA (ACF2G4_10190).

Modules complete in this genome:
  Histidine biosynthesis, PRPP => histidine (M00026)
  Histidine degradation, histidine => N-formiminoglutamate => glutamate (M00045)
